Organism: Jeotgalibaca arthritidis. Proteins placed by automatic annotation (unreviewed entries).

Sub-pathway: (S)-3-hydroxy-3-methylglutaryl-CoA from (R)-mevalonate
Step 1 of 1: hydroxymethylglutaryl-CoA reductase (EC 1.1.1.88). Genes: G7057_01760 (A0A6G7K7T6)
  (R)-mevalonate + 2 NAD(+) + CoA = (3S)-3-hydroxy-3-methylglutaryl-CoA + 2 NADH + 2 H(+) [RHEA:14833]

Pathway: (R)-mevalonate degradation (metabolic intermediate metabolism) in Jeotgalibaca arthritidis.
